Organism: Amnibacterium kyonggiense. Proteins placed by automatic annotation (unreviewed entries).

Sub-pathway: (4-hydroxyphenyl)pyruvate from prephenate (NAD(+) route)
Step 1 of 1: prephenate dehydrogenase (EC 1.3.1.12). Genes: CLV52_1712 (A0A4R7FKB7)
  prephenate + NAD(+) = 3-(4-hydroxyphenyl)pyruvate + CO2 + NADH [RHEA:13869]

Pathway: L-tyrosine biosynthesis (amino-acid biosynthesis) in Amnibacterium kyonggiense.
